Cellular respiration > oxidative phosphorylation > NADH dehydrogenase complex > module N (electron input) > component NQO3/75kDa
Solanum lycopersicum, MapMan bin assignment (MapMan store resource 539)

Identifier: 2.4.1.1.3
Parent bin: Cellular respiration > oxidative phosphorylation > NADH dehydrogenase complex > module N (electron input)

Genes assigned to this bin (1):
- LOC101263481 (NADH dehydrogenase [ubiquinone] iron-sulfur protein 1, mitochondrial)
